# Mismatch repair - Staphylococcus saccharolyticus
KEGG pathway ssac03430
Organism: Staphylococcus saccharolyticus (Prokaryotes > Bacteria > Bacilli > Staphylococcus)
Genes are placed on KEGG's reference pathway by orthology. The organism may not use every step.
Class: Genetic Information Processing > Replication and repair

Genes:
  mutS (I6I31_08590): DNA mismatch repair protein MutS [K03555]
  I6I31_07920: endonuclease MutS2 [K07456]
  mutL (I6I31_08595): DNA mismatch repair endonuclease MutL [K03572]
  pcrA (I6I31_00010): DNA helicase PcrA [K03657; EC 5.6.2.4]
  I6I31_09675: exodeoxyribonuclease VII large subunit [K03601; EC 3.1.11.6]
  I6I31_09670: exodeoxyribonuclease VII small subunit [K03602; EC 3.1.11.6]
  recJ (I6I31_10215): single-stranded-DNA-specific exonuclease RecJ [K07462; EC 3.1.-.-]
  I6I31_00520: single-stranded DNA-binding protein [K03111]
  ssb (I6I31_04600): single-stranded DNA-binding protein [K03111]
  I6I31_10485: DNA polymerase III subunit alpha [K02337; EC 2.7.7.7]
  I6I31_08430: PolC-type DNA polymerase III [K03763; EC 2.7.7.7]
  dnaN (I6I31_04340): DNA polymerase III subunit beta [K02338; EC 2.7.7.7]
  dnaX (I6I31_05050): DNA polymerase III subunit gamma/tau [K02343; EC 2.7.7.7]
  holA (I6I31_09995): DNA polymerase III subunit delta [K02340; EC 2.7.7.7]
  I6I31_05100: DNA polymerase III subunit delta' [K02341; EC 2.7.7.7]
  I6I31_11445: 3'-5' exonuclease [K02342; EC 2.7.7.7]
  ligA (I6I31_00005): NAD-dependent DNA ligase LigA [K01972; EC 6.5.1.2]
